Pathway: Starch and sucrose metabolism - Permianibacter aggregans
KEGG pathway pagr00500
Organism: Permianibacter aggregans (Prokaryotes > Bacteria > other Gammaproteobacteria > Permianibacter)
Projected from a reference pathway through KEGG orthologs, so not all of it need apply to this organism.
Class: Metabolism > Carbohydrate metabolism

Reactions
- Starch => Maltodextrin. Starch + n H2O <=> (n+1) Maltodextrin (R11261, EC 3.2.1.68). Catalysed by isoamylase: glgX (E2H98_01665).
- Starch => D-Glucose 1-phosphate. Starch + Orthophosphate <=> Amylose + D-Glucose 1-phosphate (R02111, EC 2.4.1.1). Catalysed by pullulanase: pulA (E2H98_10075).
- D-Glucose 1-phosphate <=> D-Glucose 6-phosphate (R08639, EC 5.4.2.2). Catalysed by phosphomannomutase / phosphoglucomutase: E2H98_12395.
- D-Glucose => D-Glucose 6-phosphate. ATP + D-Glucose <=> ADP + D-Glucose 6-phosphate (R00299, EC 2.7.1.2). Catalysed by glucokinase: glk (E2H98_01670).
- D-Glucose 6-phosphate <=> D-Fructose 6-phosphate (R00771, EC 5.3.1.9). Catalysed by glucose-6-phosphate isomerase: E2H98_01695.
- Cellobiose => D-Glucose. Cellobiose + H2O <=> 2 D-Glucose (R00306, EC 3.2.1.21). Catalysed by beta-glucosidase: E2H98_18440; beta-glucosidase: E2H98_18450.
- Cellodextrin => Cellobiose + D-Glucose. Cellodextrin + (n-2) H2O <=> (n-2) D-Glucose + Cellobiose (R02887, EC 3.2.1.21). Catalysed by beta-glucosidase: E2H98_18440; beta-glucosidase: E2H98_18450.
- Starch <=> Dextrin + Maltose (R02112, EC 3.2.1.1). Catalysed by alpha-amylase: E2H98_10080.
- Maltose => D-Glucose. Maltose + H2O <=> 2 D-Glucose (R00028, EC 3.2.1.20). Catalysed by alpha-glucosidase: E2H98_01770, E2H98_01790.
- Maltodextrin => Maltose. Maltodextrin + H2O <=> Maltose (R11262, EC 3.2.1.1). Catalysed by alpha-amylase: E2H98_10080.
- Sucrose => D-Glucose + D-Fructose. Sucrose + H2O <=> D-Fructose + D-Glucose (R00801, EC 3.2.1.20). Catalysed by alpha-glucosidase: E2H98_01770, E2H98_01790.
- beta-D-Glucoside => D-Glucose. beta-D-Glucoside + H2O <=> D-Glucose + ROH (R03527, EC 3.2.1.21). Catalysed by beta-glucosidase: E2H98_18440; beta-glucosidase: E2H98_18450.
